# Protein modification > phosphorylation > TKL protein kinase superfamily > RLCK-VII receptor-like protein kinase families > receptor-like protein kinase (RLCK-VIIa)

Organism: Carica papaya
Source: MapMan bin assignment (PLAZA 5.0)

Genes assigned to this bin (30):
- Cpa.g.sc114.61
- Cpa.g.sc1732.2
- Cpa.g.sc70.109
- Cpa.g.sc578.1
- Cpa.g.sc81.139
- Cpa.g.sc34.216
- Cpa.g.sc46.36
- Cpa.g.sc8.164
- Cpa.g.sc76.9
- Cpa.g.sc188.1
- Cpa.g.sc97.32
- Cpa.g.sc1.411
- Cpa.g.sc139.22
- Cpa.g.sc5.275
- Cpa.g.sc14.42
- Cpa.g.sc26.184
- Cpa.g.sc39.50
- Cpa.g.sc20.220
- Cpa.g.sc6.345
- Cpa.g.sc99.58
- Cpa.g.sc53.102
- Cpa.g.sc16.130
- Cpa.g.sc207.19
- Cpa.g.sc5.258
- Cpa.g.sc17.226
- Cpa.g.sc0.28
- Cpa.g.sc81.138
- Cpa.g.sc183.25
- Cpa.g.sc26.183
- Cpa.g.sc119.34

Identifier: 18.4.1.37.1
Parent bin: Protein modification > phosphorylation > TKL protein kinase superfamily > RLCK-VII receptor-like protein kinase families
